One subsystem of 10181 (GEMsforTrophicLevels), a genome-scale metabolic model of Heterocephalus glaber: 106 reactions and 124 genes.

1. HMR_0448, EC 2.7.1.30
   ATP + glycerol -> ADP + H+ + sn-glycerol-3-phosphate  (mitochondria)
   Genes: Gk or Gk5
   Evidence: PMID 6316940

2. HMR_0579, EC 2.3.1.15
   sn-glycerol-3-phosphate + acyl-CoA pool -> CoA + 1-acylglycerol-3P pool  (mitochondria)
   Genes: Gpat3 or Gpat2 or Gpat4 or Gpam
   Evidence: PMID 12573444, 17170135, 17389595

3. HMR_0580, EC 2.3.1.51
   1-acylglycerol-3P pool + acyl-CoA pool -> CoA + phosphatidate-CL pool  (mitochondria)
   Genes: Mboat2 or Agpat5 or Mboat1 or Agpat4 or Lclat1 or ENSHGLG00000013956 or Agpat3 or Abhd5 or Agpat2
   Evidence: PMID 16620771

4. HMR_0581, EC 2.7.7.41
   CTP + H+ + phosphatidate-CL pool -> CDP-diacylglycerol-CL pool + PPi  (mitochondria)
   Genes: Cds1 or Cds2
   Evidence: PMID 1330695, 9115637

5. CDP-Diacylglycerol-Glycerol-3-Phosphate 3-Phosphatidyltransferase, EC 2.7.8.5
   CDP-diacylglycerol-CL pool + sn-glycerol-3-phosphate -> CMP + H+ + PGP-CL pool  (mitochondria)
   Genes: Pgs1 or ENSHGLG00000016503
   Evidence: PMID 10799718, 12531542, 566612

6. HMR_0584, EC 3.1.3.27
   H2O + PGP-CL pool -> PG-CL pool + Pi  (mitochondria)
   Evidence: PMID 10799718, 12531542, 566612

7. CDP-Diacylglycerol:Phosphatidylglycerol 3-Phosphatidyltransferase, EC 2.7.8.-
   CDP-diacylglycerol-CL pool + PG-CL pool -> CL pool + CMP + H+  (mitochondria)
   Genes: ENSHGLG00000001266 or ENSHGLG00000003485 or ENSHGLG00000005158 or Crls1
   Evidence: PMID 10799718, 12531542, 1550861, 566612, 7833797

8. HMR_0481, EC 1.1.1.8
   DHAP + H+ + NADH -> NAD+ + sn-glycerol-3-phosphate  (peroxisome)
   Genes: Gpd1l or Gpd1
   Evidence: PMID 17045662, 7772607

9. HMR_0484
   CDP-glycerol + H2O <-> CMP + 2 H+ + sn-glycerol-3-phosphate  (cytosol)
   Genes: Adprm

10. HMR_0483, EC 1.1.5.3
   sn-glycerol-3-phosphate [cytosol] + ubiquinone [mitochondria] -> DHAP [cytosol] + ubiquinol [mitochondria]
   Genes: Gpd2 or ENSHGLG00000009095
   Evidence: PMID 11955283, 2115809, 2923620, 3338458, 340460, 8401296, 8549872, 8579375, 9171333, 9244403, 9559543

11. HMR_0478, EC 1.1.1.94
   DHAP + H+ + NADPH -> NADP+ + sn-glycerol-3-phosphate  (cytosol)
   Genes: Gpd1
   Evidence: PMID 16460752

12. HMR_0482, EC 1.1.5.3
   FAD + sn-glycerol-3-phosphate -> DHAP + FADH2  (cytosol)
   Genes: Gpd2 or ENSHGLG00000009095

13. HMR_0479, EC 1.1.1.8
   DHAP + H+ + NADH -> NAD+ + sn-glycerol-3-phosphate  (cytosol)
   Genes: Gpd1l or Gpd1
   Evidence: PMID 17045662, 7772607

14. Phosphatidyl-CMP: Glycerophosphate Phosphatidyltransferase, EC 2.7.8.11
   sn-glycerol-3-phosphate + CDP-diacylglycerol-CL pool -> CMP + H+ + PGP-CL pool  (cytosol)
   Genes: Pgs1 or ENSHGLG00000016503
   Evidence: PMID 10799718

15. Phosphatidylglycerol Phosphate Phosphatase (Homo Sapiens), EC 3.1.3.27
   H2O + PGP-CL pool -> Pi + PG-CL pool  (cytosol)
   Genes: Ptpmt1
   Evidence: PMID 10799718

16. Cardiolipin Synthase (Homo Sapiens), EC 2.3.1.21
   PG-CL pool + CDP-diacylglycerol-CL pool -> CL pool + CMP + H+  (cytosol)
   Genes: ENSHGLG00000001266 or ENSHGLG00000003485 or ENSHGLG00000005158 or Crls1
   Evidence: PMID 10799718

17. Alkaline Phosphatase, EC 3.1.3.1
   DHAP + H2O -> Pi + glycerone  (cytosol)
   Genes: LOC101696726 or LOC101697098 or Alpi or Alpl
   Evidence: PMID 3042787

18. HMR_0589, EC 2.3.1.51
   1-acylglycerol-3P pool + acyl-CoA pool -> CoA + phosphatidate-LD-PC pool  (cytosol)
   Genes: Mboat2 or Agpat5 or Mboat1 or Agpat4 or Lclat1 or ENSHGLG00000013956 or Agpat3 or Abhd5 or Agpat2
   Evidence: PMID 16620771

19. Phosphatidate Phosphatase, EC 3.1.3.4
   H2O + phosphatidate-LD-PC pool -> 1,2-diacylglycerol-LD-PC pool + Pi  (cytosol)
   Genes: Lpin1 or Plppr4 or Plpp5 or Plppr3 or ENSHGLG00000007840 or Lpin3 or Plpp4 or ENSHGLG00000015100 or Plpp2 or Plpp3 or Plpp1
   Evidence: PMID 8403799, 9370313

20. Diacylglycerol Cholinephosphotransferase, EC 2.7.8.2
   1,2-diacylglycerol-LD-PC pool + CDP-choline -> CMP + H+ + PC-LD pool  (cytosol)
   Genes: Cept1 or Chpt1
   Evidence: PMID 3029085, 6295501

21. HMR_0623, EC 2.7.8.29
   PC-LD pool + serine -> choline + PS-LD pool  (cytosol)
   Genes: Ptdss1
   Evidence: PMID 10718344, 10600531

22. HMR_0636, EC 2.7.1.32
   ATP + choline -> ADP + H+ + phosphocholine  (cytosol)
   Genes: Chka or Chkb
   Evidence: PMID 11964179, 1618328, 199433, 9370318

23. HMR_0638, EC 2.7.7.15
   CTP + H+ + phosphocholine -> CDP-choline + PPi  (cytosol)
   Genes: Pcyt1b or Pcyt1a
   Evidence: PMID 10480912, 2557076, 8385107, 9593753

24. HMR_0468, EC 2.7.8.2
   1,2-diacylglycerol-bile-PC pool + CDP-choline -> bile-PC pool + CMP + H+  (cytosol)
   Genes: Cept1 or Chpt1
   Evidence: PMID 3029085, 6295501

25. HMR_8424, EC 3.1.3.75
   H2O + phosphocholine -> choline + Pi  (cytosol)
   Genes: Phospho1

26. HMR_0640, EC 2.3.1.6
   acetyl-CoA + choline -> acetylcholine + CoA  (cytosol)
   Genes: Chat

27. Acetylcholinesterase, EC 3.1.1.7, 3.1.1.8
   acetylcholine + H2O -> acetate + choline + H+  (cytosol)
   Genes: Bche or Ache

28. HMR_0627, EC 4.1.1.65
   H+ + PS-LD pool -> CO2 + PE-LD pool  (cytosol)
   Genes: Pisd

29. HMR_0622, EC 2.7.8.29
   PE-LD pool + serine -> ethanolamine + PS-LD pool  (cytosol)
   Genes: Ptdss2
   Evidence: PMID 15052332

30. HMR_0647, EC 4.3.1.7
   ethanolamine -> acetaldehyde + H+ + NH3  (cytosol)

31. HMR_0648, EC 2.7.1.82
   ATP + ethanolamine -> ADP + ethanolamine-phosphate + H+  (cytosol)
   Genes: Etnk2 or Etnk1 or Chka or Chkb
   Evidence: PMID 216713, 9370318

32. HMR_0649, EC 3.1.3.75
   ethanolamine-phosphate + H2O -> ethanolamine + Pi  (cytosol)
   Genes: Phospho1
   Evidence: PMID 14983068

33. HMR_0651, EC 2.7.7.14
   CTP + ethanolamine-phosphate + H+ -> CDP-ethanolamine + PPi  (cytosol)
   Genes: Pcyt2
   Evidence: PMID 8385107

34. Ethanolaminephosphotransferase, EC 2.7.8.1
   1,2-diacylglycerol-LD-PE pool + CDP-ethanolamine -> CMP + H+ + PE-LD pool  (cytosol)
   Genes: Cept1 or Selenoi
   Evidence: PMID 17132865

35. Phospholipase D, EC 3.1.4.4
   H2O + PE-LD pool -> ethanolamine + H+ + phosphatidate-LD-PE pool  (cytosol)
   Genes: Pld3 or Pld2 or Pld1 or Pld4
   Evidence: PMID 1869526

36. Phosphatidate Phosphatase, EC 3.1.3.4
   H2O + phosphatidate-LD-PE pool -> 1,2-diacylglycerol-LD-PE pool + Pi  (cytosol)
   Genes: Lpin1 or Plppr4 or Plpp5 or Plppr3 or ENSHGLG00000007840 or Lpin3 or Plpp4 or ENSHGLG00000015100 or Plpp2 or Plpp3 or Plpp1
   Evidence: PMID 8403799, 9370313

37. HMR_0643, EC 3.1.1.4
   H2O + PE-LD pool -> 1-acyl-PE pool + H+ + fatty acid pool  (cytosol)
   Genes: Pla2g12a or Pla2g4f or Pla2g10 or Pla2g3 or Pla2g2e or Pla2g4a or LOC101710939 or Pla2g12b or Pla2g5 or Pla2g2d or LOC101711672 or LOC101712273 or Pla2g4e or Plb1 or Pla2g6 or Pla2g2f or Pla2g1b or ENSHGLG00000015141 or Pla2g4c or ENSHGLG00000018231

38. HMR_0644, EC 2.3.1.23
   1-acyl-PE pool + acyl-CoA pool -> CoA + PE-LD pool  (cytosol)
   Genes: Lpcat3 or Lpcat4 or Lpcat1 or Lpcat2

39. S-Adenosyl-L-Methionine:Phosphatidylethanolamine N-Methyltransferase, EC 2.1.1.17
   PE-LD pool + SAM -> H+ + PE-NME-LD pool + SAH  (cytosol)
   Genes: ENSHGLG00000004818

40. S-Adenosyl-L-Methionine:Phosphatidyl-N-Methylethanolamine N-Methyltransferase, EC 2.1.1.17
   PE-NME-LD pool + SAM -> H+ + PPE-NME2-LD pool + SAH  (cytosol)
   Genes: ENSHGLG00000004818
   Evidence: PMID 12431977

41. S-Adenosyl-L-Methionine:Phosphatidyl-N-Dimethylethanolamine N-Methyltransferase, EC 2.1.1.17
   PPE-NME2-LD pool + SAM -> H+ + PC-LD pool + SAH  (cytosol)
   Genes: ENSHGLG00000004818
   Evidence: PMID 12431977

42. Phospholipase D, EC 3.1.4.4
   H2O + PC-LD pool -> choline + H+ + phosphatidate-LD-PC pool  (cytosol)
   Genes: Pld3 or Pld6 or Pld2 or Pld1 or Pld4
   Evidence: PMID 10425394, 10818442, 1869526

43. HMR_0630, EC 3.1.1.4
   H2O + PC-LD pool -> 2-lysolecithin pool + H+ + fatty acid pool  (cytosol)
   Genes: Pla2g12a or Pla2g4f or Pla2g10 or Pla2g3 or Pla2g2e or Pla2g4a or LOC101710939 or Pla2g12b or Pla2g5 or Pla2g2d or LOC101711672 or LOC101712273 or Pla2g4e or Plb1 or Pla2g6 or Pla2g2f or Pla2g1b or ENSHGLG00000015141 or Pla2g4c or ENSHGLG00000018231
   Evidence: PMID 11275266, 14744027, 7356635

44. HMR_0632, EC 2.3.1.23
   2-lysolecithin pool + acyl-CoA pool -> CoA + PC-LD pool  (cytosol)
   Genes: Lpcat3 or Lpcat4 or Lpcat1 or Lpcat2

45. Phosphatidylcholine:Sterol O-Acyltransferase, EC 2.3.1.43
   cholesterol + PC-LD pool -> 2-lysolecithin pool + cholesterol-ester pool  (cytosol)
   Genes: Lcat
   Evidence: PMID 4335615, 4340992, 9829992

46. HMR_0633, EC 3.1.1.5
   2-lysolecithin pool + H2O -> H+ + sn-glycerol-3-PC + fatty acid pool  (cytosol)
   Genes: ENSHGLG00000003983 or LOC101721832 or Aspg or ENSHGLG00000006293 or ENSHGLG00000006471 or Pnpla6 or Clcf1 or ENSHGLG00000009971 or Pla2g4a or Lypla2 or Pla2g15 or ENSHGLG00000013688 or Plb1 or Lgals9 or ENSHGLG00000015351 or Lypla1 or Pnpla8

47. HMR_0635, EC 3.1.4.2
   H2O + sn-glycerol-3-PC -> choline + H+ + sn-glycerol-3-phosphate  (cytosol)
   Genes: ENSHGLG00000007671 or Gpcpd1

48. Sn-Glycero-3-Phosphocholine Cholinephosphohydrolase, EC 3.1.4.38
   H2O + sn-glycerol-3-PC -> glycerol + H+ + phosphocholine  (cytosol)
   Genes: Enpp6

49. HMR_0450, EC 2.7.1.30
   ATP + glycerol -> ADP + H+ + sn-glycerol-3-phosphate  (cytosol)
   Genes: Gk or Gk5
   Evidence: PMID 15845384, 6316940

50. Glycerophosphocholine Phosphodiesterase, EC 3.1.4.2
   H2O + sn-glycerol-3-PC -> choline + H+ + Glycerol 2-Phosphate  (cytosol)
   Genes: ENSHGLG00000007671 or Gpcpd1
   Evidence: PMID 182119, 3829393

51. HMR_7597
   alkyl-glycerone-3-phosphate + 2 H+ + NADPH + fatty acid pool -> 2-acyl-1-alkyl-sn-glycero-3-phosphate + H2O + NADP+  (cytosol)

52. HMR_0645, EC 3.1.1.5
   1-acyl-PE pool + H2O -> H+ + sn-glycerol-3-PE + fatty acid pool  (cytosol)
   Genes: ENSHGLG00000003983 or LOC101721832 or Aspg or ENSHGLG00000006293 or ENSHGLG00000006471 or Pnpla6 or Clcf1 or ENSHGLG00000009971 or Pla2g4a or Lypla2 or Pla2g15 or ENSHGLG00000013688 or Plb1 or Lgals9 or ENSHGLG00000015351 or Lypla1 or Pnpla8

53. HMR_0646, EC 3.1.4.2
   H2O + sn-glycerol-3-PE -> ethanolamine + H+ + sn-glycerol-3-phosphate  (cytosol)
   Genes: ENSHGLG00000007671 or Gpcpd1

54. HMR_0615, EC 2.7.8.1
   1,2-diacylglycerol-LD-PS pool + CDP-ethanolamine -> CMP + H+ + PE-PS-LD pool  (cytosol)
   Genes: Cept1 or Selenoi
   Evidence: PMID 17132865

55. HMR_0616, EC 4.1.1.65
   CO2 + PE-PS-LD pool -> H+ + PS-LD pool  (cytosol)
   Genes: Pisd
   Evidence: PMID 15052332, 6859873, 9211308

56. HMR_0660, EC 3.1.4.4
   H2O + PS-LD pool -> H+ + phosphatidate-LD-PS pool + serine  (cytosol)
   Genes: Pld3 or Pld2 or Pld1 or Pld4
   Evidence: PMID 11182251

57. HMR_0599, EC 3.1.3.4
   H2O + phosphatidate-LD-PS pool -> 1,2-diacylglycerol-LD-PS pool + Pi  (cytosol)
   Genes: Lpin1 or Plppr4 or Plpp5 or Plppr3 or ENSHGLG00000007840 or Lpin3 or Plpp4 or ENSHGLG00000015100 or Plpp2 or Plpp3 or Plpp1
   Evidence: PMID 8403799, 9370313

58. HMR_4627, EC 2.1.1.103
   ethanolamine-phosphate + SAM -> H+ + N-methylethanolamine-phosphate + SAH  (cytosol)
   Genes: Cyp27a1
   Evidence: PMID 2403362

59. HMR_4838, EC 2.1.1.103
   N-methylethanolamine-phosphate + SAM -> 2 H+ + phosphodimethylethanolamine + SAH  (cytosol)
   Genes: Cyp27a1
   Evidence: PMID 2403362

60. HMR_4839, EC 2.1.1.103
   phosphodimethylethanolamine + SAM -> phosphocholine + SAH  (cytosol)
   Genes: Cyp27a1
   Evidence: PMID 2403362

61. HMR_0590, EC 2.3.1.51
   1-acylglycerol-3P pool + acyl-CoA pool -> CoA + phosphatidate-LD-PE pool  (cytosol)
   Genes: Mboat2 or Agpat5 or Mboat1 or Agpat4 or Lclat1 or ENSHGLG00000013956 or Agpat3 or Abhd5 or Agpat2
   Evidence: PMID 16620771

62. HMR_0591, EC 2.3.1.51
   1-acylglycerol-3P pool + acyl-CoA pool -> CoA + phosphatidate-LD-PS pool  (cytosol)
   Genes: Mboat2 or Agpat5 or Mboat1 or Agpat4 or Lclat1 or ENSHGLG00000013956 or Agpat3 or Abhd5 or Agpat2
   Evidence: PMID 16620771

63. HMR_0592, EC 2.3.1.51
   1-acylglycerol-3P pool + acyl-CoA pool -> CoA + phosphatidate-LD-PI pool  (cytosol)
   Genes: Mboat2 or Agpat5 or Mboat1 or Agpat4 or Lclat1 or ENSHGLG00000013956 or Agpat3 or Abhd5 or Agpat2
   Evidence: PMID 16620771

64. HMR_0600, EC 3.1.3.4
   H2O + phosphatidate-LD-PI pool -> 1,2-diacylglycerol-LD-PI pool + Pi  (cytosol)
   Genes: Lpin1 or Plppr4 or Plpp5 or Plppr3 or ENSHGLG00000007840 or Lpin3 or Plpp4 or ENSHGLG00000015100 or Plpp2 or Plpp3 or Plpp1
   Evidence: PMID 8403799, 9370313

65. HMR_0607, EC 2.7.7.41
   CDP-diacylglycerol-LD-PI pool + PPi <-> CTP + H+ + phosphatidate-LD-PI pool  (cytosol)
   Genes: Cds1 or Cds2
   Evidence: PMID 1330695, 9370329

66. Phosphatidate Cytidylyltransferase, EC 2.7.7.41
   CTP + H+ + phosphatidate-LD-PI pool -> CDP-diacylglycerol-LD-PI pool + PPi  (cytosol)
   Genes: Cds1 or Cds2

67. HMR_0610, EC 2.7.8.11
   CDP-diacylglycerol-LD-PI pool + inositol -> CMP + H+ + PI pool  (cytosol)
   Genes: Cdipt
   Evidence: PMID 9370331

68. 1-Acylglycerol-3-Phosphate O-Acyltransferase, EC 2.3.1.51
   1-acylglycerol-3P pool + acyl-CoA pool -> CoA + phosphatidate-LD-SM pool  (cytosol)
   Genes: Mboat2 or Agpat5 or Mboat1 or Agpat4 or Lclat1 or ENSHGLG00000013956 or Agpat3 or Abhd5 or Agpat2
   Evidence: PMID 16620771

69. Phosphatidate Phosphatase, EC 3.1.3.4
   H2O + phosphatidate-LD-SM pool -> 1,2-diacylglycerol-LD-SM pool + Pi  (cytosol)
   Genes: Lpin1 or Plppr4 or Plpp5 or Plppr3 or ENSHGLG00000007840 or Lpin3 or Plpp4 or ENSHGLG00000015100 or Plpp2 or Plpp3 or Plpp1
   Evidence: PMID 8403799, 9370313

70. HMR_0594, EC 2.3.1.51
   1-acylglycerol-3P-bile-PC pool + acyl-CoA-bile-PC pool -> CoA + phosphatidate-bile-PC pool  (cytosol)
   Genes: Mboat2 or Agpat5 or Mboat1 or Agpat4 or Lclat1 or ENSHGLG00000013956 or Agpat3 or Abhd5 or Agpat2
   Evidence: PMID 16620771

71. HMR_0602, EC 3.1.3.4
   H2O + phosphatidate-bile-PC pool -> 1,2-diacylglycerol-bile-PC pool + Pi  (cytosol)
   Genes: Lpin1 or Plppr4 or Plpp5 or Plppr3 or ENSHGLG00000007840 or Lpin3 or Plpp4 or ENSHGLG00000015100 or Plpp2 or Plpp3 or Plpp1
   Evidence: PMID 15258914, 17463059

72. HMR_0613, EC 2.7.8.11
   CDP-diacylglycerol-LD-PI pool + inositol -> CMP + H+ + PI pool  (endoplasmic reticulum)
   Genes: Cdipt
   Evidence: PMID 9370331

73. HMR_7591, EC 1.1.1.2
   NADP+ + 1-acylglycerol-3P pool <-> acylglycerone-phosphate + H+ + NADPH  (cytosol)
   Genes: Akr1a1
   Evidence: PMID 7669785

74. HMR_7594, EC 2.5.1.26
   acylglycerone-phosphate + Hydroxy Alkyl Chain -> alkyl-glycerone-3-phosphate + H+ + fatty acid pool  (peroxisome)
   Genes: Agps

75. HMR_7601, EC 1.14.99.19
   1-alkyl-2-acylglycerophosphoethanolamine + H+ + NADPH + O2 -> 2 H2O + NADP+ + O-1-alk-1-enyl-2-acyl-sn-glycero-3-phosphoethanolamine  (cytosol)

76. HMR_7612, EC 3.1.1.47
   2-acetyl-1-alkyl-sn-glycero-3-phosphocholine + H2O -> 1-organyl-2-lyso-sn-glycero-3-phosphocholine + acetate + H+  (extracellular)
   Genes: Pla2g7

77. ATP:Glycerone Phosphotransferase, EC 2.7.1.29
   ATP + glycerone -> ADP + DHAP + H+  (extracellular)
   Genes: Tkfc

78. HMR_8362, EC 2.3.1.6
   acetylcholine + CoA <-> acetyl-CoA + choline  (nucleus)
   Genes: Chat

79. HMR_8421, EC 3.1.1.7, 3.1.1.8
   acetylcholine + H2O -> acetate + choline + H+  (extracellular)
   Genes: Bche or Ache

80. HMR_8519, EC 3.1.1.47
   2-acetyl-1-alkyl-sn-glycero-3-phosphocholine + H2O -> 1-alkyl-2-lysoglycerol-3-phosphocholine + acetate + H+  (extracellular)
   Genes: Pla2g7

81. HMR_8522
   1-radyl-2-acyl-sn-glycero-3-phosphocholine + H2O -> 1-alkyl-2-lysoglycerol-3-phosphocholine + H+ + fatty acid pool  (cytosol)

82. HMR_8521
   1-alkyl-2-lysoglycerol-3-phosphocholine + acetyl-CoA -> 2-acetyl-1-alkyl-sn-glycero-3-phosphocholine + CoA  (cytosol)
   Genes: Lpcat4 or Lpcat1 or Lpcat2

83. HMR_7611, EC 3.1.1.47
   2-acetyl-1-alkyl-sn-glycero-3-phosphocholine + H2O -> 1-organyl-2-lyso-sn-glycero-3-phosphocholine + acetate + H+  (cytosol)
   Genes: ENSHGLG00000001676 or Pafah1b3 or ENSHGLG00000004605 or Aspg or Pafah2 or Pafah1b1 or Pafah1b2

84. HMR_7613, EC 2.3.1.67
   1-organyl-2-lyso-sn-glycero-3-phosphocholine + acetyl-CoA -> 2-acetyl-1-alkyl-sn-glycero-3-phosphocholine + CoA  (cytosol)
   Genes: Lpcat1 or Lpcat2

85. HMR_8518, EC 3.1.1.47
   2-acetyl-1-alkyl-sn-glycero-3-phosphocholine + H2O -> 1-alkyl-2-lysoglycerol-3-phosphocholine + acetate + H+  (cytosol)
   Genes: ENSHGLG00000001676 or Pafah1b3 or ENSHGLG00000004605 or Aspg or Pafah2 or Pafah1b1 or Pafah1b2

86. RE3378C, EC 1.14.14.1
   1-alkyl-2-lysoglycerol-3-phosphocholine + H2O -> choline + H+ + 1-Alkyl-Sn-Glycerol 3-Phosphate  (cytosol)

87. RE3039C
   acetyl-CoA + 1-Alkyl-Sn-Glycerol 3-Phosphate <-> CoA + 1-Alkyl-2-Acetyl-Sn-Glycerol 3-Phosphate  (cytosol)

88. Alkylacetylglycerophosphatase, EC 3.1.3.59
   H2O + 1-Alkyl-2-Acetyl-Sn-Glycerol 3-Phosphate <-> 1-alkyl-2-acetyl-sn-glycerol + Pi  (cytosol)
   Evidence: PMID 8786821

89. HMR_8523, EC 3.1.4.4
   H2O + PC-LD pool -> choline + H+ + phosphatidate-LD-PC pool  (Golgi apparatus)
   Genes: Pld3 or Pld2 or Pld1 or Pld4

90. Phosphatidate Cytidylyltransferase, EC 2.7.7.41
   CTP + H+ + phosphatidate-LD-PI pool -> PPi + CDP-diacylglycerol-LD-PI pool  (mitochondria)
   Genes: Cds1 or Cds2

91. Diacylglycerol Phosphate Kinase (Homo Sapiens), EC 2.7.1.107
   1,2-diacylglycerol-LD-TAG pool + ATP <-> ADP + H+ + phosphatidate-LD-TAG pool  (nucleus)
   Genes: Dgki or Dgkz

92. Phosphatidylethanolamine N-Methyltransferase, EC 2.1.1.17
   PE-LD pool + 3 SAM -> 3 H+ + PC-LD pool + 3 SAH  (endoplasmic reticulum)
   Genes: ENSHGLG00000004818
   Evidence: PMID 9989271

93. HMR_8525, EC 3.1.4.4
   H2O + PC-LD pool -> choline + H+ + phosphatidate-LD-PC pool  (endoplasmic reticulum)
   Genes: Pld3 or Pld2 or Pld1 or Pld4

94. Phosphatidylserine Decarboxylase, EC 4.1.1.65
   H+ + PS-LD pool -> CO2 + PE-LD pool  (mitochondria)
   Genes: Pisd
   Evidence: PMID 15052331, 9370338

95. Phosphatidylethanolamine N-Methyltransferase, EC 2.1.1.17
   PE-LD pool + 3 SAM -> 3 H+ + 3 SAH + PC-LD pool  (mitochondria)
   Genes: ENSHGLG00000004818
   Evidence: PMID 9989271

96. Choline Phosphatase, EC 3.1.4.4
   H2O + PC-LD pool -> choline + H+ + phosphatidate-LD-PC pool  (mitochondria)
   Genes: Pld1
   Evidence: PMID 11481335, 8530346

97. Phosphatidylethanolamine N-Methyltransferase, EC 2.1.1.17
   SAM + Phosphatidyl-N-Methylethanolamine -> 2 H+ + SAH + Phosphatidyl-N-Dimethylethanolamine  (mitochondria)
   Genes: ENSHGLG00000004818
   Evidence: PMID 12431977

98. Phosphatidylethanolamine N-Methyltransferase, EC 2.1.1.17
   SAM + Phosphatidyl-N-Dimethylethanolamine -> SAH + PC-LD pool  (mitochondria)
   Genes: ENSHGLG00000004818
   Evidence: PMID 12431977

99. Phosphatidylethanolamine N-Methyltransferase, EC 2.1.1.17
   SAM + Phosphatidyl-N-Methylethanolamine -> 2 H+ + SAH + Phosphatidyl-N-Dimethylethanolamine  (endoplasmic reticulum)
   Genes: ENSHGLG00000004818
   Evidence: PMID 12431977

100. Phosphatidylethanolamine N-Methyltransferase, EC 2.1.1.17
   SAM + Phosphatidyl-N-Dimethylethanolamine -> PC-LD pool + SAH  (endoplasmic reticulum)
   Genes: ENSHGLG00000004818
   Evidence: PMID 12431977

101. Alcohol Dehydrogenase (NADP+), EC 1.1.1.2
   H+ + NADPH + 1-Acylglycerone 3-Phosphate -> NADP+ + Lysophosphatidic Acid  (cytosol)
   Genes: Akr1a1
   Evidence: PMID 7669785

102. Alcohol Dehydrogenase (NADP+), EC 1.1.1.2
   alkyl-glycerone-3-phosphate + H+ + NADPH -> NADP+ + 1-Alkyl-Sn-Glycerol 3-Phosphate  (cytosol)
   Genes: Akr1a1
   Evidence: PMID 3615425

103. Phospholipase D, EC 3.1.4.4
   H2O + PS-LD pool -> H+ + serine + phosphatidate-LD-PS pool  (Golgi apparatus)
   Genes: Pld1
   Evidence: PMID 11182251

104. Phospholipase D, EC 3.1.4.4
   H2O + PS-LD pool -> H+ + serine + phosphatidate-LD-PS pool  (endoplasmic reticulum)
   Genes: Pld1
   Evidence: PMID 11182251

105. Secretion of VLDL
   Very Low Density Lipoprotein [cytosol] -> Very Low Density Lipoprotein [extracellular]

106. Secretion of Chylomicron
   Chylomicron Lipoprotein [cytosol] -> Chylomicron Lipoprotein [extracellular]

Genes: Gk, Gk5, Cept1, Chpt1, Gpd1, Gpd1l, Gpd2, ENSHGLG00000009095, Adprm, Gpat3, Gpat2, Gpat4, Gpam, Mboat2, Agpat5, Mboat1, Agpat4, Lclat1, ENSHGLG00000013956, Agpat3, Abhd5, Agpat2, Cds1, Cds2, Pgs1, ENSHGLG00000016503, ENSHGLG00000001266, ENSHGLG00000003485, ENSHGLG00000005158, Crls1, Lpin1, Plppr4, Plpp5, Plppr3, ENSHGLG00000007840, Lpin3, Plpp4, ENSHGLG00000015100, Plpp2, Plpp3, Plpp1, Cdipt, Selenoi, Pisd, Ptdss2, Ptdss1, Pld3, Pld6, Pld2, Pld1, Pld4, Pla2g12a, Pla2g4f, Pla2g10, Pla2g3, Pla2g2e, Pla2g4a, LOC101710939, Pla2g12b, Pla2g5, Pla2g2d, LOC101711672, LOC101712273, Pla2g4e, Plb1, Pla2g6, Pla2g2f, Pla2g1b, ENSHGLG00000015141, Pla2g4c, ENSHGLG00000018231, Lpcat3, Lpcat4, Lpcat1, Lpcat2, ENSHGLG00000003983, LOC101721832, Aspg, ENSHGLG00000006293, ENSHGLG00000006471, Pnpla6, Clcf1, ENSHGLG00000009971, Lypla2, Pla2g15, ENSHGLG00000013688, Lgals9, ENSHGLG00000015351, Lypla1, Pnpla8, Lcat, ENSHGLG00000007671, Gpcpd1, Chka, Chkb, Pcyt1b, Pcyt1a, Chat, Bche, Ache, Etnk2, Etnk1, Phospho1, Pcyt2, ENSHGLG00000004818, Cyp27a1, Akr1a1, Agps, ENSHGLG00000001676, Pafah1b3, ENSHGLG00000004605, Pafah2, Pafah1b1, Pafah1b2, Pla2g7, Tkfc, Enpp6, LOC101696726, LOC101697098, Alpi, Alpl, Dgki, Dgkz, Ptpmt1

Subsystem: Glycerophospholipid metabolism